A KEGG organism pathway
Organism: Salvelinus fontinalis (brook trout) (Eukaryotes > Animals > Fishes > other Teleostei)
The steps and any description are KEGG's general ones. This genome's genes are matched to them by orthology.

[Reactions]
* L-Cysteine => 3-Sulfino-L-alanine. L-Cysteine + Oxygen <=> 3-Sulfino-L-alanine (R00893, EC 1.13.11.20). Catalysed by cysteine dioxygenase: 129825951, 129853075.
* L-Cysteate => Taurine. L-Cysteate <=> Taurine + CO2 (R01682, EC 4.1.1.15, 4.1.1.29). Catalysed by glutamate decarboxylase: 129813926, 129814081, 129816286, gad1a (129821281), 129824317, gad2 (129859299); sulfinoalanine decarboxylase / aspartate 1-decarboxylase: 129836168, 129853073.
* Taurine => 5-L-Glutamyl-taurine. (5-L-Glutamyl)-peptide + Taurine <=> Peptide + 5-L-Glutamyl-taurine (R01687, EC 2.3.2.2). Catalysed by gamma-glutamyltranspeptidase / glutathione hydrolase: 129834756, 129855660, 129861105; gamma-glutamyltranspeptidase / glutathione hydrolase / leukotriene-C4 hydrolase: 129814998, 129818589, 129818590, 129825814, 129852771, ggt5a (129853356).
* 3-Sulfino-L-alanine => Hypotaurine. 3-Sulfino-L-alanine <=> Hypotaurine + CO2 (R02466, EC 4.1.1.15, 4.1.1.29). Catalysed by glutamate decarboxylase: 129813926, 129814081, 129816286, gad1a, 129824317, gad2; sulfinoalanine decarboxylase / aspartate 1-decarboxylase: 129836168, 129853073.
* Hypotaurine => Taurine. Hypotaurine + NADPH + H+ + Oxygen <=> Taurine + NADP+ + H2O (R12959, EC 1.8.1.-). Catalysed by dimethylaniline monooxygenase (N-oxide forming) / hypotaurine monooxygenase: 129855337, 129869683, 129869684.
* Cysteamine => Hypotaurine. Cysteamine + Oxygen <=> Hypotaurine (R02467, EC 1.13.11.19). Catalysed by cysteamine dioxygenase: 129836433, 129846601, 129847800, 129858242.

Name of this pathway: Taurine and hypotaurine metabolism - Salvelinus fontinalis (brook trout)
KEGG pathway sfon00430
Class: Metabolism > Metabolism of other amino acids
